A KEGG organism pathway
Organism: Rahnella inusitata (Prokaryotes > Bacteria > Enterobacteria > Rahnella)
Projected from a reference pathway through KEGG orthologs, so not all of it need apply to this organism.

Reaction sequence 1:
(1) Ascorbate => L-Ascorbate 6-phosphate. Protein N(pi)-phospho-L-histidine + Ascorbate <=> Protein histidine + L-Ascorbate 6-phosphate (R07671, EC 2.7.1.194). Catalysed by ascorbate PTS system EIIA or EIIAB component: I2123_02690, ulaC (I2123_02965), I2123_08250; ascorbate PTS system EIIB component: I2123_02685, ulaB (I2123_02960), I2123_08255; ascorbate PTS system EIIC component: I2123_02680, ulaA (I2123_02955), I2123_08260, I2123_23535.
(2) L-Ascorbate 6-phosphate => 3-Dehydro-L-gulonate 6-phosphate. L-Ascorbate 6-phosphate + H2O <=> 3-Dehydro-L-gulonate 6-phosphate (R07677, EC 3.1.1.-). Catalysed by L-ascorbate 6-phosphate lactonase: ulaG (I2123_02950).
(3) 3-Dehydro-L-gulonate 6-phosphate => L-Xylulose 5-phosphate. 3-Dehydro-L-gulonate 6-phosphate + H+ <=> L-Xylulose 5-phosphate + CO2 (R07125, EC 4.1.1.85). Catalysed by 3-dehydro-L-gulonate-6-phosphate decarboxylase: I2123_02970.
(4) L-Xylulose 5-phosphate => L-Ribulose 5-phosphate. L-Ribulose 5-phosphate <=> L-Xylulose 5-phosphate (R03244, EC 5.1.3.22). Catalysed by L-ribulose-5-phosphate 3-epimerase: I2123_02975.
(5) L-Ribulose 5-phosphate <=> D-Xylulose 5-phosphate (R05850, EC 5.1.3.4). Catalysed by L-ribulose-5-phosphate 4-epimerase: I2123_02980, araD (I2123_14470).

Reaction sequence 2:
(1) UDP-glucose => UDP-glucuronate. UDP-glucose + H2O + 2 NAD+ <=> UDP-glucuronate + 2 NADH + 2 H+ (R00286, EC 1.1.1.22). Catalysed by UDPglucose 6-dehydrogenase: I2123_14700.
(2) UDP-glucuronate <=> UDP-D-galacturonate (R01385, EC 5.1.3.6). Catalysed by UDP-glucuronate 4-epimerase: I2123_14695.

Further reactions:
- D-Glucarate <=> 5-Dehydro-4-deoxy-D-glucarate. D-Glucarate <=> 5-Dehydro-4-deoxy-D-glucarate + H2O (R02752, EC 4.2.1.40). Catalysed by glucarate dehydratase: gudD (I2123_19830).
- 5-Dehydro-4-deoxy-D-glucarate <=> 2-Hydroxy-3-oxopropanoate + Pyruvate. 5-Dehydro-4-deoxy-D-glucarate <=> Pyruvate + 2-Hydroxy-3-oxopropanoate (R02754, EC 4.1.2.20). Catalysed by 2-dehydro-3-deoxyglucarate aldolase: garL (I2123_05245).
- 2-Hydroxy-3-oxopropanoate + Pyruvate <=> 2-Dehydro-3-deoxy-D-glucarate (R03277, EC 4.1.2.20). Catalysed by 2-dehydro-3-deoxyglucarate aldolase: garL.
- D-Glucarate <=> 2-Dehydro-3-deoxy-D-glucarate. D-Glucarate <=> 2-Dehydro-3-deoxy-D-glucarate + H2O (R08056, EC 4.2.1.40). Catalysed by glucarate dehydratase: gudD.
- D-Galactarate <=> 5-Dehydro-4-deoxy-D-glucarate. D-Galactarate <=> 5-Dehydro-4-deoxy-D-glucarate + H2O (R05608, EC 4.2.1.42). Catalysed by galactarate dehydratase: garD (I2123_05235).

The pathway described above: Ascorbate and aldarate metabolism - Rahnella inusitata
KEGG pathway riu00053
Class: Metabolism > Carbohydrate metabolism

Modules complete in this genome:
- Ascorbate degradation, ascorbate => D-xylulose-5P (M00550)
- UDP-GlcA/GalA biosynthesis, UDP-Glc => UDP-GlcA => UDP-GalA (M00999)
